Pseudomonas fluorescens SBW25: enzymatic reactions outside pathways, EC 4.2

Source: PFLU216595Cyc

Reactions:
- a DNA containing an apurinic/apyrimidinic site <=> a 5'-phospho-[DNA] + a 3'-terminal unsaturated sugar + H+ (EC 4.2.99.18; 4.2.99.18-RXN)
   enzyme: formamidopyrimidine-DNA glycosylase, encoded by PFLU_RS28515
   enzyme: endonuclease III, encoded by nth (PFLU_RS05740)
- (3S)-hydroxyadipyl-CoA <=> trans-2,3-dehydroadipyl-coA + H2O (EC 4.2.1.17; RXN-2425)
   enzyme: enoyl-CoA hydratase, encoded by PFLU_RS13550, PFLU_RS14775, PFLU_RS22820, PFLU_RS12025
- a damaged DNA pyrimidine <=> an apyrimidinic site in DNA (EC 4.2.99.18; RXN0-2601)
   enzyme: formamidopyrimidine-DNA glycosylase, encoded by PFLU_RS28515
   enzyme: endonuclease III, encoded by nth (PFLU_RS05740)
- n-butyronitrile + H2O => butyramide (EC 4.2.1.84; RXN-14726)
   enzyme: nitrile hydratase subunit beta, encoded by nthB (PFLU_RS15640)
   enzyme: nitrile hydratase subunit alpha, encoded by nthA (PFLU_RS15635)
- (2E,7Z)-hexadecenoyl-CoA + H2O => (S)-3-hydroxy-(7Z)-hexadecenoyl-CoA (EC 4.2.1.17; RXN-17780)
   enzyme: enoyl-CoA hydratase, encoded by PFLU_RS13550, PFLU_RS14775, PFLU_RS12025, PFLU_RS22820
- 3-cyanopyridine + H2O => nicotinamide (EC 4.2.1.84; R313-RXN)
   enzyme: nitrile hydratase subunit beta, encoded by nthB (PFLU_RS15640)
   enzyme: nitrile hydratase subunit alpha, encoded by nthA (PFLU_RS15635)
- (S)-3-hydroxyhexanoyl-CoA <=> trans-hex-2-enoyl-CoA + H2O (EC 4.2.1.17; RXN-12567)
   enzyme: enoyl-CoA hydratase, encoded by PFLU_RS13550, PFLU_RS14775, PFLU_RS12025, PFLU_RS22820
- 2-hydroxy-2-methylpropanenitrile + H2O => 2-hydroxyisobutyramide (EC 4.2.1.84; RXN-17609)
   enzyme: nitrile hydratase subunit beta, encoded by nthB (PFLU_RS15640)
   enzyme: nitrile hydratase subunit alpha, encoded by nthA (PFLU_RS15635)
- (2E,9Z)-hexadecenoyl-CoA + H2O => (S)-3-hydroxy-(9Z)-hexadecenoyl-CoA (EC 4.2.1.17; RXN-17789)
   enzyme: enoyl-CoA hydratase, encoded by PFLU_RS22820, PFLU_RS13550, PFLU_RS14775, PFLU_RS12025
- an aliphatic nitrile + H2O => a primary aliphatic amide (EC 4.2.1.84; NITRILE-HYDRATASE-RXN)
   enzyme: nitrile hydratase subunit beta, encoded by nthB (PFLU_RS15640)
   enzyme: nitrile hydratase subunit alpha, encoded by nthA (PFLU_RS15635)
- propionitrile + H2O => propionamide (EC 4.2.1.84; RXN-14725)
   enzyme: nitrile hydratase subunit beta, encoded by nthB (PFLU_RS15640)
   enzyme: nitrile hydratase subunit alpha, encoded by nthA (PFLU_RS15635)
- 3-oxo-2-(cis-2'-pentenyl)-cyclopentane-1-(3R-hydroxybutanoyl)-CoA <=> 3-oxo-2-(cis-2'-pentenyl)-cyclopentane-1-(E-buta-2-enoyl)-CoA + H2O (EC 4.2.1.17; RXN-10705)
   enzyme: enoyl-CoA hydratase, encoded by PFLU_RS22820, PFLU_RS13550, PFLU_RS14775, PFLU_RS12025
- (2E)-dec-2-enoyl-CoA + H2O => (S)-3-hydroxydecanoyl-CoA (EC 4.2.1.17; RXN-13616)
   enzyme: enoyl-CoA hydratase, encoded by PFLU_RS22820, PFLU_RS13550, PFLU_RS14775, PFLU_RS12025
- 3-hydroxyisovaleryl-CoA <=> (E)-2-methylcrotonoyl-CoA + H2O (EC 4.2.1.17; RXN-14266)
   enzyme: enoyl-CoA hydratase, encoded by PFLU_RS22820, PFLU_RS13550, PFLU_RS14775, PFLU_RS12025
- (2R,3S)-3-isopropylmalate <=> (2S)-2-isopropylmalate (EC 4.2.1.33; RXN-13163)
   enzyme: 3-isopropylmalate dehydratase small subunit, encoded by leuD (PFLU_RS20575), leuD (PFLU_RS10070)
   enzyme: 3-isopropylmalate dehydratase large subunit, encoded by leuC (PFLU_RS20580), leuC (PFLU_RS10065)
- (2E,9Z)-octadecenoyl-CoA + H2O => (S)-3-hydroxy-(9Z)-octadecenoyl-CoA (EC 4.2.1.17; RXN-17776)
   enzyme: enoyl-CoA hydratase, encoded by PFLU_RS22820, PFLU_RS13550, PFLU_RS14775, PFLU_RS12025
- 2-trans-tetradecenoyl-CoA + H2O => (S)-3-hydroxytetradecanoyl-CoA (EC 4.2.1.17; RXN-14273)
   enzyme: enoyl-CoA hydratase, encoded by PFLU_RS22820, PFLU_RS13550, PFLU_RS14775, PFLU_RS12025
- a (3R,5Z)-3-hydroxy-tetradec-5-enoyl-[acp] [cytosol] <=> a (2E,5Z)-tetradeca-2,5-dienoyl-[acp] [cytosol] + H2O [cytosol] (EC 4.2.1.59; RXN-16619)
   enzyme: beta-hydroxydecanoyl-ACP dehydratase, encoded by fabA (PFLU_RS09035)
- 3S-(4-hydroxyphenyl)-3-hydroxy-propanoyl-CoA <=> 4-coumaroyl-CoA + H2O (EC 4.2.1.17; RXN-11244)
   enzyme: enoyl-CoA hydratase, encoded by PFLU_RS22820, PFLU_RS13550, PFLU_RS14775, PFLU_RS12025
- a (3R)-3-hydroxydocosanoyl-[acp] <=> a (2E)-docos-2-enoyl-[acp] + H2O (EC 4.2.1.59; RXN1G-363)
   enzyme: beta-hydroxydecanoyl-ACP dehydratase, encoded by fabA (PFLU_RS09035)
- GDP-α-D-mannose <=> GDP-4-dehydro-α-D-rhamnose + H2O (EC 4.2.1.47; GDPMANDEHYDRA-RXN)
   enzyme: GDP-mannose 4,6-dehydratase, encoded by gmd (PFLU_RS17890)
- a peptidoglycan dimer (generic) => a lipid II + GlcNAc-1,6-anhydro-MurNAc-pentapeptide (EC 4.2.2; RXN0-5190)
   enzyme: lytic murein transglycosylase B, encoded by mltB (PFLU_RS26645)
- (2E,6Z,9Z,12Z,15Z,18Z)-tetracosahexaenoyl-CoA + H2O => (3S)-hydroxy-(6Z,9Z,12Z,15Z,18Z)-tetracosapentaenoyl-CoA (EC 4.2.1.17; RXN-17114)
   enzyme: enoyl-CoA hydratase, encoded by PFLU_RS22820, PFLU_RS13550, PFLU_RS14775, PFLU_RS12025
- a (3R,5Z)-3-hydroxydodec-5-enoyl-[acp] <=> H2O + a (3E,5Z)-dodeca-3,5-dienoyl-[acp] (EC 4.2.1.59; RXN0-2144)
   enzyme: beta-hydroxydecanoyl-ACP dehydratase, encoded by fabA (PFLU_RS09035)
- a (3R)-3-hydroxytetracosanoyl-[acp] <=> a trans-tetracos-2-enoyl-[acp] + H2O (EC 4.2.1.59; RXN1G-517)
   enzyme: beta-hydroxydecanoyl-ACP dehydratase, encoded by fabA (PFLU_RS09035)
- (2E,6Z,9Z,12Z,15Z,18Z,21Z)-tetracosaheptaenoyl-CoA + H2O => (3S)-hydroxy-(6Z,9Z,12Z,15Z,18Z,21Z)-tetracosahexaenoyl-CoA (EC 4.2.1.17; RXN-16135)
   enzyme: enoyl-CoA hydratase, encoded by PFLU_RS12025, PFLU_RS22820, PFLU_RS13550, PFLU_RS14775
- (2E,11Z)-octadecenoyl-CoA + H2O => (S)-3-hydroxy-(11Z)-octadecenoyl-CoA (EC 4.2.1.17; RXN-17785)
   enzyme: enoyl-CoA hydratase, encoded by PFLU_RS12025, PFLU_RS22820, PFLU_RS13550, PFLU_RS14775
- a (3R,9Z)-3-hydroxy-octadec-9-enoyl-[acp] [cytosol] => a (2E,9Z)-octadeca-2,9-dienoyl-[acp] [cytosol] + H2O [cytosol] (EC 4.2.1.59; RXN-16627)
   enzyme: beta-hydroxydecanoyl-ACP dehydratase, encoded by fabA (PFLU_RS09035)
- 3-oxo-2-(cis-2'-pentenyl)-cyclopentane-1-(3R-hydroxyhexanoyl)-CoA <=> 3-oxo-2-(cis-2'-pentenyl)-cyclopentane-1-(E-hexa-2-enoyl)-CoA + H2O (EC 4.2.1.17; RXN-10704)
   enzyme: enoyl-CoA hydratase, encoded by PFLU_RS12025, PFLU_RS22820, PFLU_RS13550, PFLU_RS14775
- a (3R)-3-hydroxyhexacosanoyl-[acp] <=> a trans-hexacos-2-enoyl-[acp] + H2O (EC 4.2.1.59; RXN-10061)
   enzyme: beta-hydroxydecanoyl-ACP dehydratase, encoded by fabA (PFLU_RS09035)
- a (3R)-3-hydroxyicosanoyl-[acp] <=> a (2E)-icos-2-enoyl-[acp] + H2O (EC 4.2.1.59; RXN1G-320)
   enzyme: beta-hydroxydecanoyl-ACP dehydratase, encoded by fabA (PFLU_RS09035)
- (11Z)-(S)-3-hydroxyhexadec-11-enoyl-CoA <=> (2E,11Z)-hexadec-2,11-dienoyl-CoA + H2O (EC 4.2.1.17; RXN-16558)
   enzyme: enoyl-CoA hydratase, encoded by PFLU_RS12025, PFLU_RS22820, PFLU_RS13550, PFLU_RS14775
- a (3R)-3-hydroxypimeloyl-[acp] methyl ester <=> an enoylpimeloyl-[acp] methyl ester + H2O (EC 4.2.1.59; RXN-11481)
   enzyme: beta-hydroxydecanoyl-ACP dehydratase, encoded by fabA (PFLU_RS09035)
- 2-carboxymethyl-3-hydroxyphenylpropanoyl-CoA <=> (E)-2-benzylidenesuccinyl-CoA + H2O (EC 4.2.1.17; RXN-902)
   enzyme: enoyl-CoA hydratase, encoded by PFLU_RS12025, PFLU_RS22820, PFLU_RS13550, PFLU_RS14775
- a (3R)-3-hydroxyacyl-CoA <=> a cis-2-enoyl-CoA + H2O (EC 4.2.1.17; RXN-17475)
   enzyme: enoyl-CoA hydratase, encoded by PFLU_RS12025, PFLU_RS22820, PFLU_RS13550, PFLU_RS14775
- a (3R,7Z)-3-hydroxy-hexadec-7-enoyl-[acp] [cytosol] => a (2E,7Z)-hexadeca-2,7-dienoyl-[acp] [cytosol] + H2O [cytosol] (EC 4.2.1.59; RXN-16623)
   enzyme: beta-hydroxydecanoyl-ACP dehydratase, encoded by fabA (PFLU_RS09035)
- a 10-formyltetrahydrofolate-4a-carbinolamine <=> an N10-formyldihydrofolate + H2O (EC 4.2.1.96; RXN-13908)
   enzyme: 4a-hydroxytetrahydrobiopterin dehydratase, encoded by PFLU_RS21875
- a (3R,11Z)-3-hydroxyoctadec-11-enoyl-[acp] <=> a (2E,11Z)-octadeca-2,11-dienoyl-[acp] + H2O (EC 4.2.1.59; RXN-9557)
   enzyme: beta-hydroxydecanoyl-ACP dehydratase, encoded by fabA (PFLU_RS09035)
- a (3R)-3-hydroxyglutaryl-[acp] methyl ester <=> an enoylglutaryl-[acp] methyl ester + H2O (EC 4.2.1.59; RXN-11477)
   enzyme: beta-hydroxydecanoyl-ACP dehydratase, encoded by fabA (PFLU_RS09035)
- 2-succinyl-5-enolpyruvoyl-6-hydroxy-3-cyclohexene-1-carboxylate <=> (1R,6R)-6-hydroxy-2-succinylcyclohexa-2,4-diene-1-carboxylate + pyruvate (EC 4.2.99.20; RXN-9310)
   enzyme: 2-succinyl-6-hydroxy-2, 4-cyclohexadiene-1-carboxylate synthase, encoded by PFLU_RS09135
- hydrogencarbonate + H+ <=> CO2 + H2O (EC 4.2.1.1; RXN0-5224)
   enzyme: carbonic anhydrase, encoded by PFLU_RS00275, PFLU_RS03405
   enzyme: carbonate dehydratase, encoded by PFLU_RS29995
- a pectate <=> n unsaturated pectate oligosaccharide (EC 4.2.2.2; 4.2.2.2-RXN)
   enzyme: pectate lyase, encoded by PFLU_RS11265, PFLU_RS15735
- carbonic acid <=> H2O + CO2 (EC 4.2.1.1; CARBODEHYDRAT-RXN)
   enzyme: carbonic anhydrase, encoded by PFLU_RS03405, PFLU_RS00275
   enzyme: carbonate dehydratase, encoded by PFLU_RS29995
- methylglyoxal + H2O => (R)-lactate + H+ (EC 4.2.1.130; GLYOXIII-RXN)
   enzyme: glyoxalase/bleomycin resistance/extradiol dioxygenase family protein, encoded by PFLU_RS16515, PFLU_RS25405
   enzyme: glyoxalase, encoded by PFLU_RS15540, PFLU_RS09595, PFLU_RS20095, PFLU_RS15040
- (3E)-5-chloro-2-oxopent-3-enoate + H2O => 5-chloro-4-hydroxy-2-oxopentanoate (EC 4.2.1.80; RXN-10381)
   enzyme: 2-keto-4-pentenoate hydratase, encoded by PFLU_RS15025, PFLU_RS09620
- (4Z)-2-oxohept-4-enedioate + H2O <=> (4S)-4-hydroxy-2-oxoheptanedioate (EC 4.2.1.163; HYDROXYHEPTA-DIENEDIOATE-HYDROXY-RXN)
   enzyme: 2-oxo-hepta-3-ene-1,7-dioic acid hydratase, encoded by hpaH (PFLU_RS15950)
- a pectin <=> n oligosaccharide with 4-deoxy-6-O-methyl-α-D-galact-4-enuronate end (EC 4.2.2.10; 4.2.2.10-RXN)
   enzyme: pectin lyase, encoded by PFLU_RS11150
   enzyme: pectate lyase, encoded by PFLU_RS11265
- (1S,2R)-1-C-(indol-3-yl)glycerol 3-phosphate + L-serine <=> L-tryptophan + H2O + D-glyceraldehyde 3-phosphate (EC 4.2.1.20; TRYPSYN-RXN)
   enzyme: tryptophan synthase subunit alpha, encoded by PFLU_RS00175
   enzyme: tryptophan synthase subunit beta, encoded by trpB (PFLU_RS00180)
- citrate <=> D-threo-isocitrate (EC 4.2.1.3; RXN-14047)
   enzyme: aconitate hydratase, encoded by acnA (PFLU_RS07595)
   enzyme: aconitate hydratase B, encoded by acnB (PFLU_RS17020)
   enzyme: Fe/S-dependent 2-methylisocitrate dehydratase AcnD, encoded by acnD (PFLU_RS22680)
- (S)-3-hydroxyhexadecanoyl-CoA <=> trans-hexadec-2-enoyl-CoA + H2O (EC 4.2.1.17; RXN-14272)
   enzyme: enoyl-CoA hydratase, encoded by PFLU_RS13550, PFLU_RS14775, PFLU_RS22820, PFLU_RS12025
- (2E,5Z)-dodecenoyl-CoA + H2O => (S)-3-hydroxy-(5Z)-dodecenoyl-CoA (EC 4.2.1.17; RXN-17797)
   enzyme: enoyl-CoA hydratase, encoded by PFLU_RS13550, PFLU_RS14775, PFLU_RS22820, PFLU_RS12025
- 3-oxo-2-(cis-2'-pentenyl)-cyclopentane-1-(3R-hydroxyoctanoyl)-CoA <=> 3-oxo-2-(cis-2'-pentenyl)-cyclopentane-1-(E-octa-2-enoyl)-CoA + H2O (EC 4.2.1.17; RXN-10697)
   enzyme: enoyl-CoA hydratase, encoded by PFLU_RS13550, PFLU_RS14775, PFLU_RS22820, PFLU_RS12025
- (2E,7Z)-tetradecenoyl-CoA + H2O => (S)-3-hydroxy-(7Z)-tetradecenoyl-CoA (EC 4.2.1.17; RXN-17793)
   enzyme: enoyl-CoA hydratase, encoded by PFLU_RS13550, PFLU_RS14775, PFLU_RS22820, PFLU_RS12025
